Calvin cycle in Frigidibacter albus

Class: Carbohydrate biosynthesis. Proteins placed by automatic annotation (unreviewed entries).

Member: fructose-bisphosphate aldolase (EC 4.1.2.13). Genes: GS660_16755 (A0A6L8VK49)
  beta-D-fructose 1,6-bisphosphate = D-glyceraldehyde 3-phosphate + dihydroxyacetone phosphate [RHEA:14729]
